A KEGG organism pathway
Organism: Billgrantia diversa (Prokaryotes > Bacteria > other Gammaproteobacteria > Billgrantia)
Projected from a reference pathway through KEGG orthologs, so not all of it need apply to this organism.

[Reaction sequence 1]
Step 1: L-Glutamate => L-Glutamyl 5-phosphate. ATP + L-Glutamate <=> ADP + L-Glutamyl 5-phosphate (R00239, EC 2.7.2.11). Catalysed by glutamate 5-kinase: HNO52_17920.
Step 2: L-Glutamyl 5-phosphate => L-Glutamate 5-semialdehyde. L-Glutamate 5-semialdehyde + Orthophosphate + NADP+ <=> L-Glutamyl 5-phosphate + NADPH + H+ (R03313, EC 1.2.1.41). Catalysed by glutamate-5-semialdehyde dehydrogenase: HNO52_13015.
Step 3: L-Glutamate 5-semialdehyde <=> (S)-1-Pyrroline-5-carboxylate. L-Glutamate 5-semialdehyde <=> (S)-1-Pyrroline-5-carboxylate + H2O (R03314). Non-enzymatic.
Step 4: (S)-1-Pyrroline-5-carboxylate <=> L-Proline. L-Proline + NADP+ <=> (S)-1-Pyrroline-5-carboxylate + NADPH + H+ (R01251, EC 1.5.1.2). Catalysed by pyrroline-5-carboxylate reductase: HNO52_19485.

[Reaction sequence 2]
Step 1: L-Proline => (S)-1-Pyrroline-5-carboxylate. L-Proline + Quinone <=> (S)-1-Pyrroline-5-carboxylate + Hydroquinone (R01253, EC 1.5.5.2). Catalysed by RHH-type transcriptional regulator, proline utilization regulon repressor / proline dehydrogenase / delta 1-pyrroline-5-carboxylate dehydrogenase: putA (HNO52_03505), putA (HNO52_13980).
Step 2: (S)-1-Pyrroline-5-carboxylate <=> L-Glutamate 5-semialdehyde. L-Glutamate 5-semialdehyde <=> (S)-1-Pyrroline-5-carboxylate + H2O (R03314). Non-enzymatic.
Step 3: L-Glutamate 5-semialdehyde => L-Glutamate. L-Glutamate 5-semialdehyde + NADP+ + H2O <=> L-Glutamate + NADPH + H+ (R13148, EC 1.2.1.88). Catalysed by RHH-type transcriptional regulator, proline utilization regulon repressor / proline dehydrogenase / delta 1-pyrroline-5-carboxylate dehydrogenase: putA.

[Reaction sequence 3 (genes listed for only part of it)]
Step 1: L-Arginine => N2-Succinyl-L-arginine. Succinyl-CoA + L-Arginine <=> CoA + N2-Succinyl-L-arginine (R00832, EC 2.3.1.109). Catalysed by arginine N-succinyltransferase: astA (HNO52_17295), HNO52_17300.
Step 2: N2-Succinyl-L-arginine => N2-Succinyl-L-ornithine. N2-Succinyl-L-arginine + 2 H2O <=> N2-Succinyl-L-ornithine + CO2 + 2 Ammonia (R04189, EC 3.5.3.23). Catalysed by succinylarginine dihydrolase: astB (HNO52_17285).
Step 3: N2-Succinyl-L-ornithine => N-Succinyl-L-glutamate 5-semialdehyde. Reaction R04217. No gene is listed for this step.
Step 4: N-Succinyl-L-glutamate 5-semialdehyde => N-Succinyl-L-glutamate. N-Succinyl-L-glutamate 5-semialdehyde + NAD+ + H2O <=> N-Succinyl-L-glutamate + NADH + H+ (R05049, EC 1.2.1.71). Catalysed by succinylglutamic semialdehyde dehydrogenase: astD (HNO52_17290).
Step 5: N-Succinyl-L-glutamate => L-Glutamate. N-Succinyl-L-glutamate + H2O <=> L-Glutamate + Succinate (R00411, EC 3.5.1.96). Catalysed by succinylglutamate desuccinylase: HNO52_16350.

[Reaction sequence 4 (genes listed for only part of it)]
Step 1: Putrescine => gamma-L-Glutamylputrescine. Reaction R07414. No gene is listed for this step.
Step 2: gamma-L-Glutamylputrescine => gamma-Glutamyl-gamma-aminobutyraldehyde. gamma-L-Glutamylputrescine + H2O + Oxygen <=> gamma-Glutamyl-gamma-aminobutyraldehyde + Ammonia + Hydrogen peroxide (R07415, EC 1.4.3.-). Catalysed by gamma-glutamylputrescine oxidase: HNO52_13560, HNO52_13575, HNO52_13605.
Step 3: gamma-Glutamyl-gamma-aminobutyraldehyde => 4-(L-gamma-Glutamylamino)butanoate. gamma-Glutamyl-gamma-aminobutyraldehyde + NAD+ + H2O <=> 4-(L-gamma-Glutamylamino)butanoate + NADH + H+ (R07417, EC 1.2.1.99). Catalysed by 4-(gamma-glutamylamino)butanal dehydrogenase: HNO52_01350, HNO52_13515. Alternatively: gamma-Glutamyl-gamma-aminobutyraldehyde + NADP+ + H2O <=> 4-(L-gamma-Glutamylamino)butanoate + NADPH + H+ (R07418, EC 1.2.1.99). Catalysed by 4-(gamma-glutamylamino)butanal dehydrogenase: HNO52_01350, HNO52_13515.
Step 4: 4-(L-gamma-Glutamylamino)butanoate => 4-Aminobutanoate. Reaction R07419. No gene is listed for this step.

[Further reactions]
* L-Arginine => Agmatine. L-Arginine <=> Agmatine + CO2 (R00566, EC 4.1.1.19). Catalysed by arginine decarboxylase: speA (HNO52_19305).
* N4-Acetylaminobutanal => 4-Acetamidobutanoate. N4-Acetylaminobutanal + NAD+ + H2O <=> 4-Acetamidobutanoate + NADH + H+ (R05050, EC 1.2.1.3). Catalysed by aldehyde dehydrogenase (NAD+): HNO52_11115.
* (S)-1-Pyrroline-5-carboxylate <=> L-Proline. L-Proline + NAD+ <=> (S)-1-Pyrroline-5-carboxylate + NADH + H+ (R01248, EC 1.5.1.2). Catalysed by pyrroline-5-carboxylate reductase: HNO52_19485.
* 4-Guanidinobutanamide => 4-Guanidinobutanoate. 4-Guanidinobutanamide + H2O <=> 4-Guanidinobutanoate + Ammonia (R03180, EC 3.5.1.4). Catalysed by amidase: HNO52_14890, HNO52_16720.
* 4-Guanidinobutanoate <=> 4-Aminobutanoate. 4-Guanidinobutanoate + H2O <=> 4-Aminobutanoate + Urea (R01990, EC 3.5.3.7). Catalysed by guanidinobutyrase: speB (HNO52_09725).
* L-Arginine => 5-Guanidino-2-oxopentanoate. L-Arginine + Pyruvate <=> 5-Guanidino-2-oxopentanoate + L-Alanine (R08197, EC 2.6.1.84). Catalysed by arginine:pyruvate transaminase: HNO52_05360.
* 4-Guanidinobutanal => 4-Guanidinobutanoate. 4-Guanidinobutanal + NAD+ + H2O <=> 4-Guanidinobutanoate + NADH + H+ (R03177, EC 1.2.1.54). Catalysed by 4-guanidinobutyraldehyde dehydrogenase / NAD-dependent aldehyde dehydrogenase: HNO52_13535.
* Agmatine => N-Carbamoylputrescine. Agmatine + H2O <=> N-Carbamoylputrescine + Ammonia (R01416, EC 3.5.3.12). Catalysed by agmatine deiminase: HNO52_07705.
* N-Carbamoylputrescine => Putrescine. N-Carbamoylputrescine + H2O <=> Putrescine + CO2 + Ammonia (R01152, EC 3.5.1.53). Catalysed by N-carbamoylputrescine amidase: HNO52_07700.
* 4-Aminobutyraldehyde => 4-Aminobutanoate. 4-Aminobutyraldehyde + NADP+ + H2O <=> 4-Aminobutanoate + NADPH + H+ (R01986, EC 1.2.1.3). Catalysed by aldehyde dehydrogenase (NAD+): HNO52_11115.
* 4-Aminobutyraldehyde => 4-Aminobutanoate. 4-Aminobutyraldehyde + NAD+ + H2O <=> 4-Aminobutanoate + NADH + H+ (R02549, EC 1.2.1.3, 1.2.1.-). Catalysed by aldehyde dehydrogenase (NAD+): HNO52_11115; 4-guanidinobutyraldehyde dehydrogenase / NAD-dependent aldehyde dehydrogenase: HNO52_13535.
* Putrescine => 4-Aminobutyraldehyde. Putrescine + Pyruvate <=> 4-Aminobutyraldehyde + L-Alanine (R08714, EC 2.6.1.113). Catalysed by putrescine---pyruvate transaminase: HNO52_01360, HNO52_13540.
* Agmatine => N1-[(S)-3-amino-3-carboxypropyl]agmatine. N1-[(S)-3-amino-3-carboxypropyl]agmatine + NADP+ + H2O <=> Agmatine + L-Aspartate 4-semialdehyde + NADPH + H+ (R13291, EC 1.5.1.55). Catalysed by carboxyaminopropylagmatine dehydrogenase: HNO52_19750.
* N1-[(S)-3-amino-3-carboxypropyl]agmatine => N1-(3-Aminopropyl)agmatine. N1-[(S)-3-amino-3-carboxypropyl]agmatine <=> N1-(3-Aminopropyl)agmatine + CO2 (R13284, EC 4.1.1.127). Catalysed by carboxyaminopropylagmatine decarboxylase: nspC (HNO52_19755).
* Creatine => Urea + Sarcosine. Creatine + H2O <=> Sarcosine + Urea (R01566, EC 3.5.3.3). Catalysed by creatinase: HNO52_01075.
* Creatinine <=> Creatine. Creatinine + H2O <=> Creatine (R01884, EC 3.5.2.10). Catalysed by creatinine amidohydrolase: HNO52_03370.
* Creatinine => N-Methylhydantoin. Creatinine + H2O <=> N-Methylhydantoin + Ammonia (R02922, EC 3.5.4.21). Catalysed by cytosine/creatinine deaminase: HNO52_16935.
* L-Glutamate 5-semialdehyde => L-Glutamate. L-Glutamate 5-semialdehyde + NAD+ + H2O <=> L-Glutamate + NADH + H+ (R00245, EC 1.2.1.88). Catalysed by RHH-type transcriptional regulator, proline utilization regulon repressor / proline dehydrogenase / delta 1-pyrroline-5-carboxylate dehydrogenase: putA.
* (S)-1-Pyrroline-5-carboxylate => L-Glutamate. (S)-1-Pyrroline-5-carboxylate + NAD+ + 2 H2O <=> L-Glutamate + NADH + H+ (R00707, EC 1.2.1.88). Catalysed by RHH-type transcriptional regulator, proline utilization regulon repressor / proline dehydrogenase / delta 1-pyrroline-5-carboxylate dehydrogenase: putA.
* L-1-Pyrroline-3-hydroxy-5-carboxylate => Hydroxyproline. Hydroxyproline + NAD+ <=> L-1-Pyrroline-3-hydroxy-5-carboxylate + NADH + H+ (R03291, EC 1.5.1.2). Catalysed by pyrroline-5-carboxylate reductase: HNO52_19485.
* L-1-Pyrroline-3-hydroxy-5-carboxylate => Hydroxyproline. Hydroxyproline + NADP+ <=> L-1-Pyrroline-3-hydroxy-5-carboxylate + NADPH + H+ (R03293, EC 1.5.1.2). Catalysed by pyrroline-5-carboxylate reductase: HNO52_19485.
* L-4-Hydroxyglutamate semialdehyde => L-erythro-4-Hydroxyglutamate. L-erythro-4-Hydroxyglutamate + NADH + H+ <=> L-4-Hydroxyglutamate semialdehyde + NAD+ + H2O (R05051, EC 1.2.1.88). Catalysed by RHH-type transcriptional regulator, proline utilization regulon repressor / proline dehydrogenase / delta 1-pyrroline-5-carboxylate dehydrogenase: putA.
* L-erythro-4-Hydroxyglutamate => (4R)-4-Hydroxy-2-oxoglutarate. L-erythro-4-Hydroxyglutamate + 2-Oxoglutarate <=> (4R)-4-Hydroxy-2-oxoglutarate + L-Glutamate (R05052, EC 2.6.1.1). Catalysed by aspartate aminotransferase: HNO52_12555.
* L-1-Pyrroline-3-hydroxy-5-carboxylate => L-erythro-4-Hydroxyglutamate. L-1-Pyrroline-3-hydroxy-5-carboxylate + NAD+ + 2 H2O <=> L-erythro-4-Hydroxyglutamate + NADH + H+ (R04444, EC 1.2.1.88). Catalysed by RHH-type transcriptional regulator, proline utilization regulon repressor / proline dehydrogenase / delta 1-pyrroline-5-carboxylate dehydrogenase: putA.
* L-1-Pyrroline-3-hydroxy-5-carboxylate => L-erythro-4-Hydroxyglutamate. L-1-Pyrroline-3-hydroxy-5-carboxylate + NADP+ + 2 H2O <=> L-erythro-4-Hydroxyglutamate + NADPH + H+ (R04445, EC 1.2.1.88). Catalysed by RHH-type transcriptional regulator, proline utilization regulon repressor / proline dehydrogenase / delta 1-pyrroline-5-carboxylate dehydrogenase: putA.
* trans-3-Hydroxy-L-proline => 1-Pyrroline-2-carboxylate. trans-3-Hydroxy-L-proline <=> 1-Pyrroline-2-carboxylate + H2O (R04374, EC 4.2.1.77). Catalysed by trans-L-3-hydroxyproline dehydratase: HNO52_17120.

[Other genes on the map]
* HNO52_17305: aspartate aminotransferase family protein [K00821; EC 2.6.1.11, 2.6.1.17]

Name of this pathway: Arginine and proline metabolism - Billgrantia diversa
KEGG pathway hamc00330
Class: Metabolism > Amino acid metabolism

[Modules complete in this genome]
* Proline biosynthesis, glutamate => proline (M00015)
* Proline degradation, proline => glutamate (M00970)
